Fatty acid and lipid metabolism

Organism: Triticum spelta subsp. spelta
Source: Plant Reactome R-TSP-3906998; GO: lipid metabolic process (GO:0006629)

Inferred computationally, by protein orthology, from the curated rice pathway; names of forms and residue numbers follow that pathway's proteins.

Parent pathway: Metabolism and regulation
Sub-pathways:
- Choline biosynthesis I (followed by: Choline biosynthesis III)
- Choline biosynthesis III
- Acyl-CoA synthetase pathway
- Cholesterol biosynthesis I
- Cholesterol biosynthesis II (via 24,25-dihydrolanosterol)
- Cholesterol biosynthesis III (via desmosterol)
- Glycolipid desaturation
- Lipid-A-precursor biosynthesis
- Cardiolipin biosynthesis
- Phospholipid biosynthesis I
- Sphingolipid metabolism

Participating genes (sub-pathways included) (144): TraesTSP1A01G022600, TraesTSP1A01G192800, TraesTSP1A01G218000, TraesTSP1A01G386400, TraesTSP1A01G386500, TraesTSP1A01G400700, TraesTSP1A01G413400, TraesTSP1B01G020500, TraesTSP1B01G195000, TraesTSP1B01G221400, TraesTSP1B01G414700, TraesTSP1B01G432600, TraesTSP1D01G020400, TraesTSP1D01G190400, TraesTSP1D01G221800, TraesTSP1D01G395300, TraesTSP1D01G410000, TraesTSP1D01G410100, TraesTSP1D01G410200, TraesTSP1D01G425900, TraesTSP2A01G092400, TraesTSP2A01G172100, TraesTSP2A01G211000, TraesTSP2A01G237400, TraesTSP2A01G277600, TraesTSP2A01G401200, TraesTSP2B01G112100, TraesTSP2B01G202800, TraesTSP2B01G236200, TraesTSP2B01G269700, TraesTSP2B01G316500, TraesTSP2B01G424800, TraesTSP2D01G097000, TraesTSP2D01G188100, TraesTSP2D01G218900, TraesTSP2D01G251900, TraesTSP2D01G295600, TraesTSP2D01G402000, TraesTSP3A01G085900, TraesTSP3A01G091700, TraesTSP3A01G317400, TraesTSP3A01G321500, TraesTSP3A01G341000, TraesTSP3A01G346900, TraesTSP3A01G470900, TraesTSP3A01G542400, TraesTSP3A01G553300, TraesTSP3A01G554100, TraesTSP3A01G567400, TraesTSP3B01G113300, TraesTSP3B01G119500, TraesTSP3B01G354900, TraesTSP3B01G358800, TraesTSP3B01G380800, TraesTSP3B01G386800, TraesTSP3B01G388500, TraesTSP3B01G516400, TraesTSP3B01G615700, TraesTSP3B01G632100, TraesTSP3B01G632200, TraesTSP3B01G632400, TraesTSP3B01G632600, TraesTSP3B01G645400, TraesTSP3D01G093300, TraesTSP3D01G099600, TraesTSP3D01G317400, TraesTSP3D01G321900, TraesTSP3D01G342100, TraesTSP3D01G347500, TraesTSP3D01G349300, TraesTSP3D01G470900, TraesTSP3D01G555900, TraesTSP3D01G567300, TraesTSP3D01G567600, TraesTSP3D01G578800, TraesTSP4A01G017900, TraesTSP4A01G093100, TraesTSP4A01G108600, TraesTSP4A01G113400, TraesTSP4A01G187000, TraesTSP4A01G189900, TraesTSP4B01G143600, TraesTSP4B01G147600, TraesTSP4B01G210000, TraesTSP4B01G214400, TraesTSP4B01G230000, TraesTSP4B01G305600, TraesTSP4B01G401600, TraesTSP4B01G405900, TraesTSP4D01G137300, TraesTSP4D01G141100, TraesTSP4D01G209700, TraesTSP4D01G214600, TraesTSP4D01G229900, TraesTSP4D01G303700, TraesTSP4D01G389800, TraesTSP4D01G394100, TraesTSP5A01G107600, TraesTSP5A01G127400, TraesTSP5A01G164800, TraesTSP5A01G354200, TraesTSP5A01G478800, TraesTSP5A01G570600, TraesTSP5B01G115500, TraesTSP5B01G131300, TraesTSP5B01G167100, TraesTSP5B01G181600, TraesTSP5B01G364500, TraesTSP5B01G507200, TraesTSP5D01G037700, TraesTSP5D01G124000, TraesTSP5D01G142600, TraesTSP5D01G174200, TraesTSP5D01G189100, TraesTSP5D01G369800, TraesTSP5D01G503000, TraesTSP6A01G129400, TraesTSP6A01G224500, TraesTSP6A01G251300, TraesTSP6A01G261500, TraesTSP6A01G261600, TraesTSP6A01G262200, TraesTSP6B01G104700, TraesTSP6B01G199700, TraesTSP6B01G293300, TraesTSP6B01G319300, TraesTSP6B01G331800, TraesTSP6B01G332300, TraesTSP6B01G332400, TraesTSP6B01G332500, TraesTSP6D01G153900, TraesTSP6D01G240800, TraesTSP6D01G265400, TraesTSP6D01G275800, TraesTSP6D01G275900, TraesTSP6D01G276500, TraesTSP6D01G276600, TraesTSP7A01G180200, TraesTSP7A01G405600, TraesTSP7B01G072600, TraesTSP7B01G298500, TraesTSP7D01G078700, TraesTSP7D01G187100, TraesTSP7D01G408300